AGORA2 Bacteroides massiliensis B84634: Fatty acid synthesis
Organism: Bacteroides massiliensis B84634
117 reactions and 14 genes.

1. 2-methylpropionyl-ACPmalonyl-[acyl-carrier-protein] C-acyltransferase (decarboxylating) (3OAS2M3), EC 2.3.1.41
   2-methylpropionyl-ACP,isobutyryl-ACP + H+ + Malonyl-[acyl-carrier protein] -> 4-methyl-3-oxo-pentanoyl-ACP + acyl carrier protein + CO2  (cytosol)
   Genes: g.29559.CDS.2010 and g.29559.CDS.3446
   MetaNetX MNXR47568

2. 4-methyl-3-oxo-pentanoyl-ACPNADP+ oxidoreductase (3OAR4M5), EC 1.1.1.100
   4-methyl-3-oxo-pentanoyl-ACP + H+ + NADPH <-> 4-methyl-3-hydroxy-pentanoyl-ACP + NADP+  (cytosol)
   Genes: g.29559.CDS.2801 or g.29559.CDS.2468
   MetaNetX MNXR27684

3. 4-methyl-3-hydroxy-pentanoyl-ACP hydro-lyase (3HAD4M5), EC 4.2.1.59
   4-methyl-3-hydroxy-pentanoyl-ACP -> 4-methyl-trans-pent-2-enoyl-ACP + H2O  (cytosol)
   Genes: g.29559.CDS.491
   MetaNetX MNXR27685

4. 4-methyl-trans-pent-2-enoyl-ACPNAD+ oxidoreductase (A-specific) (EAR4M5x), EC 1.3.1.9
   4-methyl-trans-pent-2-enoyl-ACP + H+ + NADH -> 4-methyl-pentanoyl-ACP + NAD+  (cytosol)
   Genes: g.29559.CDS.2998
   MetaNetX MNXR27719

5. 4-methyl-pentanoyl-ACPmalonyl-[acyl-carrier-protein] C-acyltransferase (decarboxylating) (3OAS4M5), EC 2.3.1.41
   4-methyl-pentanoyl-ACP + H+ + Malonyl-[acyl-carrier protein] -> 6-methyl-3-oxo-heptanoyl-ACP + acyl carrier protein + CO2  (cytosol)
   Genes: g.29559.CDS.2010 and g.29559.CDS.3446
   MetaNetX MNXR47569

6. 6-methyl-3-oxo-heptanoyl-ACPNADP+ oxidoreductase (3OAR6M7), EC 1.1.1.100
   6-methyl-3-oxo-heptanoyl-ACP + H+ + NADPH <-> 6-methyl-3-hydroxy-heptanoyl-ACP + NADP+  (cytosol)
   Genes: g.29559.CDS.2468 or g.29559.CDS.2801
   MetaNetX MNXR27688

7. 6-methyl-3-hydroxy-heptanoyl-ACP hydro-lyase (3HAD6M7), EC 4.2.1.59
   6-methyl-3-hydroxy-heptanoyl-ACP -> 6-methyl-trans-hept-2-enoyl-ACP + H2O  (cytosol)
   Genes: g.29559.CDS.491
   MetaNetX MNXR27689

8. 6-methyl-trans-hept-2-enoyl-ACPNAD+ oxidoreductase (A-specific) (EAR6M7x), EC 1.3.1.9
   6-methyl-trans-hept-2-enoyl-ACP + H+ + NADH -> 6-methyl-heptanoyl-ACP + NAD+  (cytosol)
   Genes: g.29559.CDS.2998
   MetaNetX MNXR27720

9. 6-methyl-heptanoyl-ACPmalonyl-[acyl-carrier-protein] C-acyltransferase (decarboxylating) (3OAS6M7), EC 2.3.1.41
   6-methyl-heptanoyl-ACP + H+ + Malonyl-[acyl-carrier protein] -> 8-methyl-3-oxo-nonanoyl-ACP + acyl carrier protein + CO2  (cytosol)
   Genes: g.29559.CDS.2010 and g.29559.CDS.3446
   MetaNetX MNXR47570

10. 8-methyl-3-oxo-nonanoyl-ACPNADP+ oxidoreductase (3OAR8M9), EC 1.1.1.100
   8-methyl-3-oxo-nonanoyl-ACP + H+ + NADPH <-> 8-methyl-3-hydroxy-nonanoyl-ACP + NADP+  (cytosol)
   Genes: g.29559.CDS.2801 or g.29559.CDS.2468
   MetaNetX MNXR27692

11. 8-methyl-3-hydroxy-nonanoyl-ACP hydro-lyase (3HAD8M9), EC 4.2.1.59
   8-methyl-3-hydroxy-nonanoyl-ACP -> 8-methyl-trans-non-2-enoyl-ACP + H2O  (cytosol)
   Genes: g.29559.CDS.491
   MetaNetX MNXR27693

12. 8-methyl-trans-non-2-enoyl-ACPNAD+ oxidoreductase (A-specific) (EAR8M9x), EC 1.3.1.9
   8-methyl-trans-non-2-enoyl-ACP + H+ + NADH -> 8-methyl-nonanoyl-ACP + NAD+  (cytosol)
   Genes: g.29559.CDS.2998
   MetaNetX MNXR27721

13. 8-methyl-nonanoyl-ACPmalonyl-[acyl-carrier-protein] C-acyltransferase (decarboxylating) (3OAS8M9), EC 2.3.1.41
   8-methyl-nonanoyl-ACP + H+ + Malonyl-[acyl-carrier protein] -> 10-methyl-3-oxo-undecanoyl-ACP + acyl carrier protein + CO2  (cytosol)
   Genes: g.29559.CDS.2010 and g.29559.CDS.3446
   MetaNetX MNXR47571

14. 10-methyl-3-oxo-undecanoyl-ACPNADP+ oxidoreductase (3OAR10M11), EC 1.1.1.100
   10-methyl-3-oxo-undecanoyl-ACP + H+ + NADPH <-> 10-methyl-3-hydroxy-undecanoyl-ACP + NADP+  (cytosol)
   Genes: g.29559.CDS.2468 or g.29559.CDS.2801
   MetaNetX MNXR27696

15. 10-methyl-3-hydroxy-undecanoyl-ACP hydro-lyase (3HAD10M11), EC 4.2.1.59
   10-methyl-3-hydroxy-undecanoyl-ACP -> 10-methyl-trans-undec-2-enoyl-ACP + H2O  (cytosol)
   Genes: g.29559.CDS.491
   MetaNetX MNXR27697

16. 10-methyl-trans-undec-2-enoyl-ACPNAD+ oxidoreductase (A-specific) (EAR10M11x), EC 1.3.1.9
   10-methyl-trans-undec-2-enoyl-ACP + H+ + NADH -> 10-methyl-undecanoyl-ACP + NAD+  (cytosol)
   Genes: g.29559.CDS.2998
   MetaNetX MNXR27722

17. 10-methyl-undecanoyl-ACPmalonyl-[acyl-carrier-protein] C-acyltransferase (decarboxylating) (3OAS10M11), EC 2.3.1.41
   10-methyl-undecanoyl-ACP + H+ + Malonyl-[acyl-carrier protein] -> 12-methyl-3-oxo-tridecanoyl-ACP + acyl carrier protein + CO2  (cytosol)
   Genes: g.29559.CDS.2010 and g.29559.CDS.3446
   MetaNetX MNXR47572

18. 12-methyl-3-oxo-tridecanoyl-ACPNADP+ oxidoreductase (3OAR12M13), EC 1.1.1.100
   12-methyl-3-oxo-tridecanoyl-ACP + H+ + NADPH <-> 12-methyl-3-hydroxy-tridecanoyl-ACP + NADP+  (cytosol)
   Genes: g.29559.CDS.2801 or g.29559.CDS.2468
   MetaNetX MNXR27700

19. 12-methyl-3-hydroxy-tridecanoyl-ACP hydro-lyase (3HAD12M13), EC 4.2.1.59
   12-methyl-3-hydroxy-tridecanoyl-ACP -> 12-methyl-trans-tridec-2-enoyl-ACP + H2O  (cytosol)
   Genes: g.29559.CDS.491
   MetaNetX MNXR27701

20. 12-methyl-trans-tridec-2-enoyl-ACPNAD+ oxidoreductase (A-specific) (EAR12M13x), EC 1.3.1.9
   12-methyl-trans-tridec-2-enoyl-ACP + H+ + NADH -> 12-methyl-tridecanoyl-ACP + NAD+  (cytosol)
   Genes: g.29559.CDS.2998
   MetaNetX MNXR27723

21. 12-methyl-tridecanoyl-ACPmalonyl-[acyl-carrier-protein] C-acyltransferase (decarboxylating) (3OAS12M13), EC 2.3.1.41
   12-methyl-tridecanoyl-ACP + H+ + Malonyl-[acyl-carrier protein] -> 14-methyl-3-oxo-pentadecanoyl-ACP + acyl carrier protein + CO2  (cytosol)
   Genes: g.29559.CDS.2010 and g.29559.CDS.3446
   MetaNetX MNXR47573

22. 14-methyl-3-oxo-pentadecanoyl-ACPNADP+ oxidoreductase (3OAR14M15), EC 1.1.1.100
   14-methyl-3-oxo-pentadecanoyl-ACP + H+ + NADPH <-> 14-methyl-3-hydroxy-pentadecanoyl-ACP + NADP+  (cytosol)
   Genes: g.29559.CDS.2801 or g.29559.CDS.2468
   MetaNetX MNXR27704

23. 14-methyl-3-hydroxy-pentadecanoyl-ACP hydro-lyase (3HAD14M15), EC 4.2.1.59
   14-methyl-3-hydroxy-pentadecanoyl-ACP -> 14-methyl-trans-pentadec-2-enoyl-ACP + H2O  (cytosol)
   Genes: g.29559.CDS.491
   MetaNetX MNXR27705

24. 14-methyl-trans-pentadec-2-enoyl-ACPNAD+ oxidoreductase (A-specific) (EAR14M15x), EC 1.3.1.9
   14-methyl-trans-pentadec-2-enoyl-ACP + H+ + NADH -> 14-methyl-pentadecanoyl-ACP + NAD+  (cytosol)
   Genes: g.29559.CDS.2998
   MetaNetX MNXR27724

25. 3-methylbutanoyl-ACPmalonyl-[acyl-carrier-protein] C-acyltransferase (decarboxylating) (3OAS3M4), EC 2.3.1.41
   3-methylbutanoyl-ACP,isovaleryl-ACP + H+ + Malonyl-[acyl-carrier protein] -> 5-methyl-3-oxo-hexanoyl-ACP + acyl carrier protein + CO2  (cytosol)
   Genes: g.29559.CDS.3446 and g.29559.CDS.2010
   MetaNetX MNXR47561

26. 5-methyl-3-oxo-hexanoyl-ACPNADP+ oxidoreductase (3OAR5M6), EC 1.1.1.100
   5-methyl-3-oxo-hexanoyl-ACP + H+ + NADPH <-> 5-methyl-3-hydroxy-hexanoyl-ACP + NADP+  (cytosol)
   Genes: g.29559.CDS.2801 or g.29559.CDS.2468
   MetaNetX MNXR27659

27. 5-methyl-3-hydroxy-hexanoyl-ACP hydro-lyase (3HAD5M6), EC 4.2.1.59
   5-methyl-3-hydroxy-hexanoyl-ACP -> 5-methyl-trans-hex-2-enoyl-ACP + H2O  (cytosol)
   Genes: g.29559.CDS.491
   MetaNetX MNXR27660

28. 5-methyl-trans-hex-2-enoyl-ACPNAD+ oxidoreductase (A-specific) (EAR5M6x), EC 1.3.1.9
   5-methyl-trans-hex-2-enoyl-ACP + H+ + NADH -> 5-methyl-hexanoyl-ACP + NAD+  (cytosol)
   Genes: g.29559.CDS.2998
   MetaNetX MNXR27713

29. 5-methyl-hexanoyl-ACPmalonyl-[acyl-carrier-protein] C-acyltransferase (decarboxylating) (3OAS5M6), EC 2.3.1.41
   5-methyl-hexanoyl-ACP + H+ + Malonyl-[acyl-carrier protein] -> 7-methyl-3-oxo-octanoyl-ACP + acyl carrier protein + CO2  (cytosol)
   Genes: g.29559.CDS.3446 and g.29559.CDS.2010
   MetaNetX MNXR47562

30. 7-methyl-3-oxo-octanoyl-ACPNADP+ oxidoreductase (3OAR7M8), EC 1.1.1.100
   7-methyl-3-oxo-octanoyl-ACP + H+ + NADPH <-> 7-methyl-3-hydroxy-octanoyl-ACP + NADP+  (cytosol)
   Genes: g.29559.CDS.2468 or g.29559.CDS.2801
   MetaNetX MNXR27663

31. 7-methyl-3-hydroxy-octanoyl-ACP hydro-lyase (3HAD7M8), EC 4.2.1.59
   7-methyl-3-hydroxy-octanoyl-ACP -> 7-methyl-trans-oct-2-enoyl-ACP + H2O  (cytosol)
   Genes: g.29559.CDS.491
   MetaNetX MNXR27664

32. 7-methyl-trans-oct-2-enoyl-ACPNAD+ oxidoreductase (A-specific) (EAR7M8x), EC 1.3.1.9
   7-methyl-trans-oct-2-enoyl-ACP + H+ + NADH -> 7-methyl-octanoyl-ACP + NAD+  (cytosol)
   Genes: g.29559.CDS.2998
   MetaNetX MNXR27714

33. 7-methyl-octanoyl-ACPmalonyl-[acyl-carrier-protein] C-acyltransferase (decarboxylating) (3OAS7M8), EC 2.3.1.41
   7-methyl-octanoyl-ACP + H+ + Malonyl-[acyl-carrier protein] -> 9-methyl-3-oxo-decanoyl-ACP + acyl carrier protein + CO2  (cytosol)
   Genes: g.29559.CDS.2010 and g.29559.CDS.3446
   MetaNetX MNXR47563

34. 9-methyl-3-oxo-decanoyl-ACPNADP+ oxidoreductase (3OAR9M10), EC 1.1.1.100
   9-methyl-3-oxo-decanoyl-ACP + H+ + NADPH <-> 9-methyl-3-hydroxy-decanoyl-ACP + NADP+  (cytosol)
   Genes: g.29559.CDS.2468 or g.29559.CDS.2801
   MetaNetX MNXR27667

35. 9-methyl-3-hydroxy-decanoyl-ACP hydro-lyase (3HAD9M10), EC 4.2.1.59
   9-methyl-3-hydroxy-decanoyl-ACP -> 9-methyl-trans-dec-2-enoyl-ACP + H2O  (cytosol)
   Genes: g.29559.CDS.491
   MetaNetX MNXR27668

36. 9-methyl-trans-dec-2-enoyl-ACPNAD+ oxidoreductase (A-specific) (EAR9M10x), EC 1.3.1.9
   9-methyl-trans-dec-2-enoyl-ACP + H+ + NADH -> 9-methyl-decanoyl-ACP + NAD+  (cytosol)
   Genes: g.29559.CDS.2998
   MetaNetX MNXR27715

37. 9-methyl-decanoyl-ACPmalonyl-[acyl-carrier-protein] C-acyltransferase (decarboxylating) (3OAS9M10), EC 2.3.1.41
   9-methyl-decanoyl-ACP + H+ + Malonyl-[acyl-carrier protein] -> 11-methyl-3-oxo-dodecanoyl-ACP + acyl carrier protein + CO2  (cytosol)
   Genes: g.29559.CDS.3446 and g.29559.CDS.2010
   MetaNetX MNXR47564

38. 11-methyl-3-oxo-dodecanoyl-ACPNADP+ oxidoreductase (3OAR11M12), EC 1.1.1.100
   11-methyl-3-oxo-dodecanoyl-ACP + H+ + NADPH <-> 11-methyl-3-hydroxy-dodecanoyl-ACP + NADP+  (cytosol)
   Genes: g.29559.CDS.2801 or g.29559.CDS.2468
   MetaNetX MNXR27671

39. 11-methyl-3-hydroxy-dodecanoyl-ACP hydro-lyase (3HAD11M12), EC 4.2.1.59
   11-methyl-3-hydroxy-dodecanoyl-ACP -> 11-methyl-trans-dodec-2-enoyl-ACP + H2O  (cytosol)
   Genes: g.29559.CDS.491
   MetaNetX MNXR27672

40. 11-methyl-trans-dodec-2-enoyl-ACPNAD+ oxidoreductase (A-specific) (EAR11M12x), EC 1.3.1.9
   11-methyl-trans-dodec-2-enoyl-ACP + H+ + NADH -> 11-methyl-dodecanoyl-ACP + NAD+  (cytosol)
   Genes: g.29559.CDS.2998
   MetaNetX MNXR27716

41. 11-methyl-dodecanoyl-ACPmalonyl-[acyl-carrier-protein] C-acyltransferase (decarboxylating) (3OAS11M12), EC 2.3.1.41
   11-methyl-dodecanoyl-ACP + H+ + Malonyl-[acyl-carrier protein] -> 13-methyl-3-oxo-tetra-decanoyl-ACP + acyl carrier protein + CO2  (cytosol)
   Genes: g.29559.CDS.2010 and g.29559.CDS.3446
   MetaNetX MNXR47565

42. 13-methyl-3-oxo-tetra-decanoyl-ACPNADP+ oxidoreductase (3OAR13M14), EC 1.1.1.100
   13-methyl-3-oxo-tetra-decanoyl-ACP + H+ + NADPH <-> 13-methyl-3-hydroxy-tetra-decanoyl-ACP + NADP+  (cytosol)
   Genes: g.29559.CDS.2801 or g.29559.CDS.2468
   MetaNetX MNXR27675

43. 13-methyl-3-hydroxy-tetra-decanoyl-ACP hydro-lyase (3HAD13M14), EC 4.2.1.59
   13-methyl-3-hydroxy-tetra-decanoyl-ACP -> 13-methyl-trans-tetra-dec-2-enoyl-ACP + H2O  (cytosol)
   Genes: g.29559.CDS.491
   MetaNetX MNXR27676

44. 13-methyl-trans-tetra-dec-2-enoyl-ACPNAD+ oxidoreductase (A-specific) (EAR13M14x), EC 1.3.1.9
   13-methyl-trans-tetra-dec-2-enoyl-ACP + H+ + NADH -> 13-methyl-tetra-decanoyl-ACP + NAD+  (cytosol)
   Genes: g.29559.CDS.2998
   MetaNetX MNXR27717

45. 13-methyl-tetra-decanoyl-ACPmalonyl-[acyl-carrier-protein] C-acyltransferase (decarboxylating) (3OAS13M14), EC 2.3.1.41
   13-methyl-tetra-decanoyl-ACP + H+ + Malonyl-[acyl-carrier protein] -> 15-methyl-3-oxo-hexa-decanoyl-ACP + acyl carrier protein + CO2  (cytosol)
   Genes: g.29559.CDS.3446 and g.29559.CDS.2010
   MetaNetX MNXR47566

46. 15-methyl-3-oxo-hexa-decanoyl-ACPNADP+ oxidoreductase (3OAR15M16), EC 1.1.1.100
   15-methyl-3-oxo-hexa-decanoyl-ACP + H+ + NADPH <-> 15-methyl-3-hydroxy-hexa-decanoyl-ACP + NADP+  (cytosol)
   Genes: g.29559.CDS.2468 or g.29559.CDS.2801
   MetaNetX MNXR27679

47. 15-methyl-3-hydroxy-hexa-decanoyl-ACP hydro-lyase (3HAD15M16), EC 4.2.1.59
   15-methyl-3-hydroxy-hexa-decanoyl-ACP -> 15-methyl-trans-hexa-dec-2-enoyl-ACP + H2O  (cytosol)
   Genes: g.29559.CDS.491
   MetaNetX MNXR27680

48. 15-methyl-trans-hexa-dec-2-enoyl-ACPNAD+ oxidoreductase (A-specific) (EAR15M16x), EC 1.3.1.9
   15-methyl-trans-hexa-dec-2-enoyl-ACP + H+ + NADH -> 15-methyl-hexa-decanoyl-ACP + NAD+  (cytosol)
   Genes: g.29559.CDS.2998
   MetaNetX MNXR27718

49. 4-methyl-3-oxo-hexanoyl-ACPmalonyl-[acyl-carrier-protein] C-acyltransferase (decarboxylating) (3OAS4M3O6), EC 2.3.1.41
   2-methylbutanoyl-ACP,2-methylbutyryl-ACP + H+ + Malonyl-[acyl-carrier protein] -> 4-methyl-3-oxo-hexanoyl-ACP + acyl carrier protein + CO2  (cytosol)
   Genes: g.29559.CDS.3446 and g.29559.CDS.2010
   MetaNetX MNXR47554

50. 4-methyl-3-oxo-hexanoyl-ACPNADP+ oxidoreductase (3OAR4M6), EC 1.1.1.100
   4-methyl-3-oxo-hexanoyl-ACP + H+ + NADPH <-> 4-methyl-3-hydroxy-hexanoyl-ACP + NADP+  (cytosol)
   Genes: g.29559.CDS.2801 or g.29559.CDS.2468
   MetaNetX MNXR27634

51. 4-methyl-3-hydroxy-hexanoyl-ACP hydro-lyase (3HAD4M6), EC 4.2.1.59
   4-methyl-3-hydroxy-hexanoyl-ACP -> 4-methyl-trans-hex-2-enoyl-ACP + H2O  (cytosol)
   Genes: g.29559.CDS.491
   MetaNetX MNXR27635

52. 4-methyl-trans-hex-2-enoyl-ACPNAD+ oxidoreductase (A-specific) (EAR4M6x), EC 1.3.1.9
   4-methyl-trans-hex-2-enoyl-ACP + H+ + NADH -> 4-methyl-hexanoyl-ACP + NAD+  (cytosol)
   Genes: g.29559.CDS.2998
   MetaNetX MNXR27707

53. 4-methyl-hexanoyl-ACPmalonyl-[acyl-carrier-protein] C-acyltransferase (decarboxylating) (3OAS4M6), EC 2.3.1.41
   4-methyl-hexanoyl-ACP + H+ + Malonyl-[acyl-carrier protein] -> 6-methyl-3-oxo-octanoyl-ACP + acyl carrier protein + CO2  (cytosol)
   Genes: g.29559.CDS.3446 and g.29559.CDS.2010
   MetaNetX MNXR47555

54. 6-methyl-3-oxo-octanoyl-ACPNADP+ oxidoreductase (3OAR6M8), EC 1.1.1.100
   6-methyl-3-oxo-octanoyl-ACP + H+ + NADPH <-> 6-methyl-3-hydroxy-octanoyl-ACP + NADP+  (cytosol)
   Genes: g.29559.CDS.2468 or g.29559.CDS.2801
   MetaNetX MNXR27638

55. 6-methyl-3-hydroxy-octanoyl-ACP hydro-lyase (3HAD6M8), EC 4.2.1.59
   6-methyl-3-hydroxy-octanoyl-ACP -> 6-methyl-trans-oct-2-enoyl-ACP + H2O  (cytosol)
   Genes: g.29559.CDS.491
   MetaNetX MNXR27639

56. 6-methyl-trans-oct-2-enoyl-ACPNAD+ oxidoreductase (A-specific) (EAR6M8x), EC 1.3.1.9
   6-methyl-trans-oct-2-enoyl-ACP + H+ + NADH -> 6-methyl-octanoyl-ACP + NAD+  (cytosol)
   Genes: g.29559.CDS.2998
   MetaNetX MNXR27708

57. 6-methyl-octanoyl-ACPmalonyl-[acyl-carrier-protein] C-acyltransferase (decarboxylating) (3OAS6M8), EC 2.3.1.41
   6-methyl-octanoyl-ACP + H+ + Malonyl-[acyl-carrier protein] -> 8-methyl-3-oxo-decanoyl-ACP + acyl carrier protein + CO2  (cytosol)
   Genes: g.29559.CDS.3446 and g.29559.CDS.2010
   MetaNetX MNXR47556

58. 8-methyl-3-oxo-decanoyl-ACPNADP+ oxidoreductase (3OAR8M10), EC 1.1.1.100
   8-methyl-3-oxo-decanoyl-ACP + H+ + NADPH <-> 8-methyl-3-hydroxy-decanoyl-ACP + NADP+  (cytosol)
   Genes: g.29559.CDS.2468 or g.29559.CDS.2801
   MetaNetX MNXR27642

59. 8-methyl-3-hydroxy-decanoyl-ACP hydro-lyase (3HAD8M10), EC 4.2.1.59
   8-methyl-3-hydroxy-decanoyl-ACP -> 8-methyl-trans-dec-2-enoyl-ACP + H2O  (cytosol)
   Genes: g.29559.CDS.491
   MetaNetX MNXR27643

60. 8-methyl-trans-dec-2-enoyl-ACPNAD+ oxidoreductase (A-specific) (EAR8M10x), EC 1.3.1.9
   8-methyl-trans-dec-2-enoyl-ACP + H+ + NADH -> 8-methyl-decanoyl-ACP + NAD+  (cytosol)
   Genes: g.29559.CDS.2998
   MetaNetX MNXR27709

61. 8-methyl-decanoyl-ACPmalonyl-[acyl-carrier-protein] C-acyltransferase (decarboxylating) (3OAS8M10), EC 2.3.1.41
   8-methyl-decanoyl-ACP + H+ + Malonyl-[acyl-carrier protein] -> 10-methyl-3-oxo-dodecanoyl-ACP + acyl carrier protein + CO2  (cytosol)
   Genes: g.29559.CDS.3446 and g.29559.CDS.2010
   MetaNetX MNXR47557

62. 10-methyl-3-oxo-dodecanoyl-ACPNADP+ oxidoreductase (3OAR10M12), EC 1.1.1.100
   10-methyl-3-oxo-dodecanoyl-ACP + H+ + NADPH <-> 10-methyl-3-hydroxy-dodecanoyl-ACP + NADP+  (cytosol)
   Genes: g.29559.CDS.2468 or g.29559.CDS.2801
   MetaNetX MNXR27646

63. 10-methyl-3-hydroxy-dodecanoyl-ACP hydro-lyase (3HAD10M12), EC 4.2.1.59
   10-methyl-3-hydroxy-dodecanoyl-ACP -> 10-methyl-trans-dodec-2-enoyl-ACP + H2O  (cytosol)
   Genes: g.29559.CDS.491
   MetaNetX MNXR27647

64. 10-methyl-trans-dodec-2-enoyl-ACPNAD+ oxidoreductase (A-specific) (EAR10M12x), EC 1.3.1.9
   10-methyl-trans-dodec-2-enoyl-ACP + H+ + NADH -> 10-methyl-dodecanoyl-ACP + NAD+  (cytosol)
   Genes: g.29559.CDS.2998
   MetaNetX MNXR27710

65. 10-methyl-dodecanoyl-ACPmalonyl-[acyl-carrier-protein] C-acyltransferase (decarboxylating) (3OAS10M12), EC 2.3.1.41
   10-methyl-dodecanoyl-ACP + H+ + Malonyl-[acyl-carrier protein] -> 12-methyl-3-oxo-tetra-decanoyl-ACP + acyl carrier protein + CO2  (cytosol)
   Genes: g.29559.CDS.3446 and g.29559.CDS.2010
   MetaNetX MNXR47558

66. 12-methyl-3-oxo-tetra-decanoyl-ACPNADP+ oxidoreductase (3OAR12M14), EC 1.1.1.100
   12-methyl-3-oxo-tetra-decanoyl-ACP + H+ + NADPH <-> 12-methyl-3-hydroxy-tetra-decanoyl-ACP + NADP+  (cytosol)
   Genes: g.29559.CDS.2468 or g.29559.CDS.2801
   MetaNetX MNXR27650

67. 12-methyl-3-hydroxy-tetra-decanoyl-ACP hydro-lyase (3HAD12M14), EC 4.2.1.59
   12-methyl-3-hydroxy-tetra-decanoyl-ACP -> 12-methyl-trans-tetra-dec-2-enoyl-ACP + H2O  (cytosol)
   Genes: g.29559.CDS.491
   MetaNetX MNXR27651

68. 12-methyl-trans-tetra-dec-2-enoyl-ACPNAD+ oxidoreductase (A-specific) (EAR12M14x), EC 1.3.1.9
   12-methyl-trans-tetra-dec-2-enoyl-ACP + H+ + NADH -> 12-methyl-tetra-decanoyl-ACP + NAD+  (cytosol)
   Genes: g.29559.CDS.2998
   MetaNetX MNXR27711

69. 12-methyl-tetra-decanoyl-ACPmalonyl-[acyl-carrier-protein] C-acyltransferase (decarboxylating) (3OAS12M14), EC 2.3.1.41
   12-methyl-tetra-decanoyl-ACP + H+ + Malonyl-[acyl-carrier protein] -> 14-methyl-3-oxo-hexa-decanoyl-ACP + acyl carrier protein + CO2  (cytosol)
   Genes: g.29559.CDS.2010 and g.29559.CDS.3446
   MetaNetX MNXR47559

70. 14-methyl-3-oxo-hexa-decanoyl-ACPNADP+ oxidoreductase (3OAR14M16), EC 1.1.1.100
   14-methyl-3-oxo-hexa-decanoyl-ACP + H+ + NADPH <-> 14-methyl-3-hydroxy-hexa-decanoyl-ACP + NADP+  (cytosol)
   Genes: g.29559.CDS.2801 or g.29559.CDS.2468
   MetaNetX MNXR27654

71. 14-methyl-3-hydroxy-hexa-decanoyl-ACP hydro-lyase (3HAD14M16), EC 4.2.1.59
   14-methyl-3-hydroxy-hexa-decanoyl-ACP -> 14-methyl-trans-hexa-dec-2-enoyl-ACP + H2O  (cytosol)
   Genes: g.29559.CDS.491
   MetaNetX MNXR27655

72. 14-methyl-trans-hexa-dec-2-enoyl-ACPNAD+ oxidoreductase (A-specific) (EAR14M16x), EC 1.3.1.9
   14-methyl-trans-hexa-dec-2-enoyl-ACP + H+ + NADH -> 14-methyl-hexa-decanoyl-ACP + NAD+  (cytosol)
   Genes: g.29559.CDS.2998
   MetaNetX MNXR27712

73. enoyl-[acyl-carrier-protein] reductase (NADH) (n-C12:1) (EAR121x), EC 1.3.1.9
   H+ + NADH + trans-3-cis-5-dodecenoyl-[acyl-carrier protein] -> cis-dodec-5-enoyl-[acyl-carrier protein] (n-C12:1) + NAD+  (cytosol)

74. fatty-acid--CoA ligase (tetradecanoate) (FACOAL140)
   ATP + CoA + tetradecanoate (n-C14:0) <-> AMP + Diphosphate + Tetradecanoyl-CoA (n-C14:0CoA)  (cytosol)
   Genes: g.29559.CDS.2932 or g.29559.CDS.212 or g.29559.CDS.1834 or g.29559.CDS.2675 or g.29559.CDS.2887 or g.29559.CDS.1409
   MetaNetX MNXR99145

75. C160 Fatty Acid Activation (FACOAL160i), EC 6.2.1.3
   ATP + CoA + Hexadecanoate (n-C16:0) -> AMP + Palmitoyl-CoA (n-C16:0CoA) + Diphosphate  (cytosol)
   Genes: g.29559.CDS.2887 or g.29559.CDS.1409 or g.29559.CDS.212 or g.29559.CDS.2932 or g.29559.CDS.1834 or g.29559.CDS.2675

76. Fatty-Acid- Coenzyme A Ligase (Hexadecenoate) (FACOAL161)
   ATP + CoA + Hexadecenoate (n-C16:1) <-> AMP + Hexadecenoyl-CoA (n-C16:1CoA) + Diphosphate  (cytosol)
   Genes: g.29559.CDS.2932 or g.29559.CDS.212 or g.29559.CDS.2675 or g.29559.CDS.1834 or g.29559.CDS.2887 or g.29559.CDS.1409
   MetaNetX MNXR99156

77. C180 Fatty Acid Activation (FACOAL180i), EC 6.2.1.3
   ATP + CoA + octadecanoate (n-C18:0) -> AMP + Diphosphate + Stearoyl-CoA (n-C18:0CoA)  (cytosol)
   Genes: g.29559.CDS.2887 or g.29559.CDS.1409 or g.29559.CDS.212 or g.29559.CDS.2932 or g.29559.CDS.1834 or g.29559.CDS.2675

78. C181 Fatty Acid Activation (FACOAL181i), EC 6.2.1.3
   ATP + CoA + octadecenoate (n-C18:1) -> AMP + Octadecenoyl-CoA (n-C18:1CoA) + Diphosphate  (cytosol)
   Genes: g.29559.CDS.2675 or g.29559.CDS.1834 or g.29559.CDS.212 or g.29559.CDS.2932 or g.29559.CDS.1409 or g.29559.CDS.2887

79. fatty-acid--CoA ligase (ANTEISO15) (FACOALAI15), EC 6.2.1.3
   ATP + CoA + Fatty acid (Anteiso-C15:0) <-> fa4coa,Anteiso-C15:0 CoA Anteisopentadecanoyl-CoA + AMP + Diphosphate  (cytosol)
   Genes: g.29559.CDS.2932 or g.29559.CDS.212 or g.29559.CDS.1834 or g.29559.CDS.2675 or g.29559.CDS.2887 or g.29559.CDS.1409
   MetaNetX MNXR27602

80. fatty-acid--CoA ligase (ANTEISO17) (FACOALAI17), EC 6.2.1.3
   ATP + CoA + Fatty acid (Anteiso-C17:0) <-> fa12coa,Anteiso-C17:0 CoA Anteisoheptadecanoyl-CoA + AMP + Diphosphate  (cytosol)
   Genes: g.29559.CDS.2887 or g.29559.CDS.1409 or g.29559.CDS.2932 or g.29559.CDS.212 or g.29559.CDS.1834 or g.29559.CDS.2675
   MetaNetX MNXR27605

81. fatty-acid--CoA ligase (ISO14) (FACOALI14), EC 6.2.1.3
   ATP + CoA + Fatty acid (Iso-C14:0) <-> AMP + fa1coa,Iso-C14:0 CoA Isotetradecanoyl-CoA + Diphosphate  (cytosol)
   Genes: g.29559.CDS.2887 or g.29559.CDS.1409 or g.29559.CDS.212 or g.29559.CDS.2932 or g.29559.CDS.1834 or g.29559.CDS.2675
   MetaNetX MNXR27601

82. fatty-acid--CoA ligase (ISO15) (FACOALI15), EC 6.2.1.3
   ATP + CoA + Fatty acid (Iso-C15:0) <-> AMP + fa3coa,Iso-C15:0 CoA Isopentadecanoyl-CoA + Diphosphate  (cytosol)
   Genes: g.29559.CDS.2675 or g.29559.CDS.1834 or g.29559.CDS.212 or g.29559.CDS.2932 or g.29559.CDS.1409 or g.29559.CDS.2887
   MetaNetX MNXR27603

83. fatty-acid--CoA ligase (ISO16) (FACOALI16), EC 6.2.1.3
   ATP + CoA + Fatty acid (iso-C16:0) <-> AMP + fa6coa,Iso-C16:0 CoA Isohexadecanoyl-CoA + Diphosphate  (cytosol)
   Genes: g.29559.CDS.1834 or g.29559.CDS.2675 or g.29559.CDS.2932 or g.29559.CDS.212 or g.29559.CDS.1409 or g.29559.CDS.2887
   MetaNetX MNXR27604

84. fatty-acid--CoA ligase (ISO17) (FACOALI17), EC 6.2.1.3
   ATP + CoA + Fatty acid (Iso-C17:0) <-> AMP + fa11coa, Iso-C17:0 CoA Isoheptadecanoyl-CoA + Diphosphate  (cytosol)
   Genes: g.29559.CDS.2887 or g.29559.CDS.1409 or g.29559.CDS.2932 or g.29559.CDS.212 or g.29559.CDS.1834 or g.29559.CDS.2675
   MetaNetX MNXR27606

85. beta-ketoacyl-ACP synthase (KAS14), EC 2.3.1.41
   Acetyl-ACP + H+ + Malonyl-[acyl-carrier protein] -> acyl carrier protein + Acetoacetyl-ACP + CO2  (cytosol)
   Genes: (g.29559.CDS.2010 and g.29559.CDS.3446) or g.29559.CDS.2483
   MetaNetX MNXR83172

86. 3-oxoacyl-[acyl-carrier-protein] reductase (n-C4:0) (3OAR40), EC 1.1.1.100
   Acetoacetyl-ACP + H+ + NADPH <-> (3R)-3-Hydroxyacyl-[acyl-carrier protein] + NADP+  (cytosol)
   Genes: g.29559.CDS.2801 or g.29559.CDS.2468
   MetaNetX MNXR74285

87. 3-hydroxyacyl-[acyl-carrier-protein] dehydratase (n-C4:0) (3HAD40), EC 4.2.1.59
   (3R)-3-Hydroxyacyl-[acyl-carrier protein] -> But-2-enoyl-[acyl-carrier protein] + H2O  (cytosol)
   Genes: g.29559.CDS.491
   MetaNetX MNXR71008

88. enoyl-[acyl-carrier-protein] reductase (NADH) (n-C4:0) (EAR40x), EC 1.3.1.9
   But-2-enoyl-[acyl-carrier protein] + H+ + NADH -> Butyryl-ACP (n-C4:0ACP) + NAD+  (cytosol)
   Genes: g.29559.CDS.2998

89. 3-oxoacyl-[acyl-carrier-protein] synthase (n-C6:0) (3OAS60), EC 2.3.1.41
   Butyryl-ACP (n-C4:0ACP) + H+ + Malonyl-[acyl-carrier protein] -> 3-Oxohexanoyl-[acyl-carrier protein] + acyl carrier protein + CO2  (cytosol)
   Genes: (g.29559.CDS.2010 and g.29559.CDS.3446) or g.29559.CDS.2483
   MetaNetX MNXR81385

90. 3-oxoacyl-[acyl-carrier-protein] reductase (n-C6:0) (3OAR60), EC 1.1.1.100
   3-Oxohexanoyl-[acyl-carrier protein] + H+ + NADPH <-> (R)-3-Hydroxyhexanoyl-[acyl-carrier protein] + NADP+  (cytosol)
   Genes: g.29559.CDS.2801 or g.29559.CDS.2468
   MetaNetX MNXR68190

91. 3-hydroxyacyl-[acyl-carrier-protein] dehydratase (n-C6:0) (3HAD60), EC 4.2.1.59
   (R)-3-Hydroxyhexanoyl-[acyl-carrier protein] -> H2O + trans-Hex-2-enoyl-[acyl-carrier protein]  (cytosol)
   Genes: g.29559.CDS.491
   MetaNetX MNXR68177

92. enoyl-[acyl-carrier-protein] reductase (NADH) (n-C6:0) (EAR60x), EC 1.3.1.9
   H+ + NADH + trans-Hex-2-enoyl-[acyl-carrier protein] -> Hexanoyl-ACP (n-C6:0ACP) + NAD+  (cytosol)
   Genes: g.29559.CDS.2998
   MetaNetX MNXR68780

93. 3-oxoacyl-[acyl-carrier-protein] synthase (n-C8:0) (3OAS80), EC 2.3.1.41
   H+ + Hexanoyl-ACP (n-C6:0ACP) + Malonyl-[acyl-carrier protein] -> 3-Oxooctanoyl-[acyl-carrier protein] + acyl carrier protein + CO2  (cytosol)
   Genes: (g.29559.CDS.3446 and g.29559.CDS.2010) or g.29559.CDS.2483
   MetaNetX MNXR81386

94. 3-oxoacyl-[acyl-carrier-protein] reductase (n-C8:0) (3OAR80), EC 1.1.1.100
   3-Oxooctanoyl-[acyl-carrier protein] + H+ + NADPH <-> (R)-3-Hydroxyoctanoyl-[acyl-carrier protein] + NADP+  (cytosol)
   Genes: g.29559.CDS.2801 or g.29559.CDS.2468
   MetaNetX MNXR68191

95. 3-hydroxyacyl-[acyl-carrier-protein] dehydratase (n-C8:0) (3HAD80), EC 4.2.1.59
   (R)-3-Hydroxyoctanoyl-[acyl-carrier protein] -> H2O + trans-Oct-2-enoyl-[acyl-carrier protein]  (cytosol)
   Genes: g.29559.CDS.491
   MetaNetX MNXR68178

96. enoyl-[acyl-carrier-protein] reductase (NADH) (n-C8:0) (EAR80x), EC 1.3.1.9
   H+ + NADH + trans-Oct-2-enoyl-[acyl-carrier protein] -> NAD+ + Octanoyl-ACP (n-C8:0ACP)  (cytosol)
   Genes: g.29559.CDS.2998
   MetaNetX MNXR68782

97. 3-oxoacyl-[acyl-carrier-protein] synthase (n-C10:0) (3OAS100), EC 2.3.1.41
   H+ + Malonyl-[acyl-carrier protein] + Octanoyl-ACP (n-C8:0ACP) -> 3-Oxodecanoyl-[acyl-carrier protein] + acyl carrier protein + CO2  (cytosol)
   Genes: (g.29559.CDS.2010 and g.29559.CDS.3446) or g.29559.CDS.2483
   MetaNetX MNXR81380

98. 3-oxoacyl-[acyl-carrier-protein] reductase (n-C10:0) (3OAR100), EC 1.1.1.100
   3-Oxodecanoyl-[acyl-carrier protein] + H+ + NADPH <-> (R)-3-Hydroxydecanoyl-[acyl-carrier protein] + NADP+  (cytosol)
   Genes: g.29559.CDS.2801 or g.29559.CDS.2468
   MetaNetX MNXR68183

99. 3-hydroxyacyl-[acyl-carrier-protein] dehydratase (n-C10:0) (3HAD100), EC 4.2.1.59
   (R)-3-Hydroxydecanoyl-[acyl-carrier protein] -> H2O + trans-Dec-2-enoyl-[acyl-carrier protein]  (cytosol)
   Genes: g.29559.CDS.491
   MetaNetX MNXR68167

100. enoyl-[acyl-carrier-protein] reductase (NADH) (n-C10:0) (EAR100x), EC 1.3.1.9
   H+ + NADH + trans-Dec-2-enoyl-[acyl-carrier protein] -> Decanoyl-ACP (n-C10:0ACP) + NAD+  (cytosol)
   Genes: g.29559.CDS.2998
   MetaNetX MNXR68768

101. 3-oxoacyl-[acyl-carrier-protein] synthase (n-C12:0) (3OAS120), EC 2.3.1.41
   Decanoyl-ACP (n-C10:0ACP) + H+ + Malonyl-[acyl-carrier protein] -> 3-Oxododecanoyl-[acyl-carrier protein] + acyl carrier protein + CO2  (cytosol)
   Genes: (g.29559.CDS.3446 and g.29559.CDS.2010) or g.29559.CDS.2483
   MetaNetX MNXR81381

102. 3-oxoacyl-[acyl-carrier-protein] reductase (n-C12:0) (3OAR120), EC 1.1.1.100
   3-Oxododecanoyl-[acyl-carrier protein] + H+ + NADPH <-> (R)-3-Hydroxydodecanoyl-[acyl-carrier protein] + NADP+  (cytosol)
   Genes: g.29559.CDS.2801 or g.29559.CDS.2468
   MetaNetX MNXR68184

103. 3-hydroxyacyl-[acyl-carrier-protein] dehydratase (n-C12:0) (3HAD120), EC 4.2.1.59
   (R)-3-Hydroxydodecanoyl-[acyl-carrier protein] -> H2O + trans-Dodec-2-enoyl-[acyl-carrier protein]  (cytosol)
   Genes: g.29559.CDS.491
   MetaNetX MNXR68168

104. enoyl-[acyl-carrier-protein] reductase (NADH) (n-C12:0) (EAR120x), EC 1.3.1.9
   H+ + NADH + trans-Dodec-2-enoyl-[acyl-carrier protein] -> Dodecanoyl-ACP (n-C12:0ACP) + NAD+  (cytosol)
   Genes: g.29559.CDS.2998
   MetaNetX MNXR68770

105. 3-oxoacyl-[acyl-carrier-protein] synthase (n-C14:0) (3OAS140), EC 2.3.1.41
   Dodecanoyl-ACP (n-C12:0ACP) + H+ + Malonyl-[acyl-carrier protein] -> 3-Oxotetradecanoyl-[acyl-carrier protein] + acyl carrier protein + CO2  (cytosol)
   Genes: (g.29559.CDS.3446 and g.29559.CDS.2010) or g.29559.CDS.2483
   MetaNetX MNXR81382

106. 3-oxoacyl-[acyl-carrier-protein] reductase (n-C14:0) (3OAR140), EC 1.1.1.100
   3-Oxotetradecanoyl-[acyl-carrier protein] + H+ + NADPH <-> (R)-3-Hydroxytetradecanoyl-[acyl-carrier protein] + NADP+  (cytosol)
   Genes: g.29559.CDS.2801 or g.29559.CDS.2468
   MetaNetX MNXR68185

107. 3-hydroxyacyl-[acyl-carrier-protein] dehydratase (n-C14:0) (3HAD140), EC 4.2.1.59
   (R)-3-Hydroxytetradecanoyl-[acyl-carrier protein] -> H2O + trans-Tetradec-2-enoyl-[acyl-carrier protein]  (cytosol)
   Genes: g.29559.CDS.491
   MetaNetX MNXR68170

108. enoyl-[acyl-carrier-protein] reductase (NADH) (n-C14:0) (EAR140x), EC 1.3.1.9
   H+ + NADH + trans-Tetradec-2-enoyl-[acyl-carrier protein] -> Myristoyl-ACP (n-C14:0ACP) + NAD+  (cytosol)
   Genes: g.29559.CDS.2998
   MetaNetX MNXR68773

109. 3-oxoacyl-[acyl-carrier-protein] synthase (n-C16:0) (3OAS160), EC 2.3.1.41
   H+ + Malonyl-[acyl-carrier protein] + Myristoyl-ACP (n-C14:0ACP) -> 3-Oxohexadecanoyl-[acyl-carrier protein] + acyl carrier protein + CO2  (cytosol)
   Genes: (g.29559.CDS.2010 and g.29559.CDS.3446) or g.29559.CDS.2483
   MetaNetX MNXR81383

110. 3-oxoacyl-[acyl-carrier-protein] reductase (n-C16:0) (3OAR160), EC 1.1.1.100
   3-Oxohexadecanoyl-[acyl-carrier protein] + H+ + NADPH <-> R-3-hydroxypalmitoyl-[acyl-carrier protein] + NADP+  (cytosol)
   Genes: g.29559.CDS.2468 or g.29559.CDS.2801
   MetaNetX MNXR68186

111. 3-hydroxyacyl-[acyl-carrier-protein] dehydratase (n-C16:0) (3HAD160), EC 4.2.1.59
   R-3-hydroxypalmitoyl-[acyl-carrier protein] -> H2O + trans-Hexadec-2-enoyl-[acyl-carrier protein]  (cytosol)
   Genes: g.29559.CDS.491
   MetaNetX MNXR68172

112. enoyl-[acyl-carrier-protein] reductase (NADH) (n-C16:0) (EAR160x), EC 1.3.1.9
   H+ + NADH + trans-Hexadec-2-enoyl-[acyl-carrier protein] -> NAD+ + Palmitoyl-ACP (n-C16:0ACP)  (cytosol)
   Genes: g.29559.CDS.2998
   MetaNetX MNXR74372

113. 3-oxoacyl-[acyl-carrier-protein] synthase (n-C18:0) (3OAS180), EC 2.3.1.41
   H+ + Malonyl-[acyl-carrier protein] + Palmitoyl-ACP (n-C16:0ACP) -> 3-Oxooctadecanoyl-[acyl-carrier protein] + acyl carrier protein + CO2  (cytosol)
   Genes: g.29559.CDS.2010 and g.29559.CDS.3446
   MetaNetX MNXR79893

114. 3-oxoacyl-[acyl-carrier-protein] reductase (n-C18:0) (3OAR180), EC 1.1.1.100
   3-Oxooctadecanoyl-[acyl-carrier protein] + H+ + NADPH <-> (R)-3-Hydroxyoctadecanoyl-[acyl-carrier protein] + NADP+  (cytosol)
   Genes: g.29559.CDS.2801 or g.29559.CDS.2468
   MetaNetX MNXR27735

115. 3-hydroxyacyl-[acyl-carrier-protein] dehydratase (n-C18:0) (3HAD180), EC 4.2.1.59
   (R)-3-Hydroxyoctadecanoyl-[acyl-carrier protein] -> H2O + trans-octadec-2-enoyl-[acyl-carrier protein]  (cytosol)
   Genes: g.29559.CDS.491
   MetaNetX MNXR27736

116. enoyl-[acyl-carrier-protein] reductase (NADH) (n-C18:0) (EAR180x), EC 1.3.1.9
   H+ + NADH + trans-octadec-2-enoyl-[acyl-carrier protein] -> NAD+ + Octadecanoyl-ACP (n-C18:0ACP)  (cytosol)
   Genes: g.29559.CDS.2998
   MetaNetX MNXR27738

117. Palmitoyl Coenzyme A Hydrolase (RE0577C)
   arachidyl coenzyme A + H2O <-> arachidate + CoA + H+  (cytosol)
   Genes: g.29559.CDS.2782
   MetaNetX MNXR103462

Genes: g.29559.CDS.491, g.29559.CDS.2801, g.29559.CDS.2468, g.29559.CDS.2010, g.29559.CDS.3446, g.29559.CDS.2483, g.29559.CDS.2998, g.29559.CDS.2932, g.29559.CDS.212, g.29559.CDS.1834, g.29559.CDS.2675, g.29559.CDS.2887, g.29559.CDS.1409, g.29559.CDS.2782